Organism: Panthera leo. Proteins placed by automatic annotation (unreviewed entries).

Sub-pathway: S-adenosyl-L-methionine from L-methionine
Step 1 of 1: methionine adenosyltransferase (EC 2.5.1.6). Genes: ENSPLOG00000008835.1 (A0A8C8X366), MAT2A (A0A8C9CYE5)
  L-methionine + ATP + H2O = S-adenosyl-L-methionine + phosphate + diphosphate [RHEA:21080]

Not placed at a step:
Other members. Genes: MAT2B (A0A8C8WIV8)

Pathway: S-adenosyl-L-methionine biosynthesis (amino-acid biosynthesis) in Panthera leo.
